Organism: Holdemanella porci. Proteins placed by automatic annotation (unreviewed entries).

Sub-pathway: chorismate from D-erythrose 4-phosphate and phosphoenolpyruvate
Step 1 of 7: 3-deoxy-7-phosphoheptulonate synthase (EC 2.5.1.54). Genes: FYJ55_04930 (A0A6N7VEL2)
  D-erythrose 4-phosphate + phosphoenolpyruvate + H2O = 7-phospho-2-dehydro-3-deoxy-D-arabino-heptonate + phosphate [RHEA:14717]
Step 3 of 7: 3-dehydroquinate dehydratase (EC 4.2.1.10). Genes: aroD (FYJ55_02140, A0A6N7VDG1)
  3-dehydroquinate = 3-dehydroshikimate + H2O [RHEA:21096]
Step 5 of 7: shikimate kinase (EC 2.7.1.71). Genes: aroK (FYJ55_02100, A0A6N7VD70)
  shikimate + ATP = 3-phosphoshikimate + ADP + H(+) [RHEA:13121]
Step 6 of 7: 3-phosphoshikimate 1-carboxyvinyltransferase (EC 2.5.1.19). Genes: aroA (FYJ55_03355, A0A6N7VFP1)
  3-phosphoshikimate + phosphoenolpyruvate = 5-O-(1-carboxyvinyl)-3-phosphoshikimate + phosphate [RHEA:21256]
Step 7 of 7: chorismate synthase (EC 4.2.3.5). Genes: aroC (FYJ55_03350, A0A6N7VG09)
  5-O-(1-carboxyvinyl)-3-phosphoshikimate = chorismate + phosphate [RHEA:21020]

Pathway: chorismate biosynthesis (metabolic intermediate biosynthesis) in Holdemanella porci.
